MapMan bin: Coenzyme metabolism > chlorophyll metabolism > chlorophyll biosynthesis > magnesium-chelatase complex > accessory component GUN4
Species: Tripterygium wilfordii
Database: MapMan bin assignment (PLAZA 5.0)
Identifier: 7.13.1.1.4
Parent bin: Coenzyme metabolism > chlorophyll metabolism > chlorophyll biosynthesis > magnesium-chelatase complex

Genes assigned to this bin (2):
- TWI14G0225
- TWI39G0181
